Methylophilus_sp__Leaf414_SEED_model (roschlec/phdproject): D-Glutamine and D-glutamate metabolism
Organism: Methylophilus sp. Leaf414
4 reactions and 4 genes.
The model file names no subsystems; reactions are grouped by the subsystem or pathway that their identifiers have in BiGG, VMH, KEGG or MetaCyc, so a group may be only a fragment of its pathway.

reaction | equation | compartment | EC | gene rule | PMID
rxn00193_c0: glutamate racemase | L-Glutamate ⇌ D-Glutamate | cytosol_0 | 5.1.1.3 | fig|6666666.367529.peg.1712 or fig|6666666.367529.peg.1354 | -
rxn01157_c0: D glutamate hydro lyase cyclizing 5 oxo D proline forming | D-Glutamate ⇌ H2O + 5-Oxo-D-proline | cytosol_0 | 4.2.1.48 | fig|6666666.367529.peg.2482 | -
rxn02008_c0: UDP-N-acetylmuramoyl-L-alanine:D-glutamate ligase(ADP-forming) | ATP + D-Glutamate + UDP-N-acetylmuramoyl-L-alanine → ADP + Phosphate + H+ + UDP-N-acetylmuramoyl-L-alanyl-D-glutamate | cytosol_0 | 6.3.2.9 | fig|6666666.367529.peg.1576 | -
rxn02286_c0: UDP-N-acetylmuramate:L-alanine ligase (ADP-forming) | ATP + UDP-MurNAc + L-Alanine → UDP-N-acetylmuramoyl-L-alanine + Phosphate + ADP + H+ | cytosol_0 | 6.3.2.8 | unknown gene | -